# Coenzyme metabolism > iron-sulfur cluster assembly machinery > cytosolic CIA system > assembly phase > scaffold protein (NBP35)

Organism: Solanum lycopersicum
Source: MapMan bin assignment (PLAZA 5.0)

Genes assigned to this bin (1):
- LOC101249537 (cytosolic Fe-S cluster assembly factor NBP35)

Identifier: 7.11.3.1.2
Parent bin: Coenzyme metabolism > iron-sulfur cluster assembly machinery > cytosolic CIA system > assembly phase
